Vesicle trafficking > anterograde trafficking > Coat protein II (COPII) coatomer machinery > coat protein recruiting > Sar1-GTPase-regulating protein (Sec16)
Glycine max, MapMan bin assignment (MapMan store resource 533)

Identifier: 22.1.1.2.3
Parent bin: Vesicle trafficking > anterograde trafficking > Coat protein II (COPII) coatomer machinery > coat protein recruiting

Genes assigned to this bin (4):
- LOC100795053 (protein transport protein SEC16B homolog)
- LOC100811102 (protein transport protein SEC16B homolog)
- LOC100795588 (protein transport protein SEC16B homolog)
- LOC100810562 (protein transport protein SEC16B homolog)
